Organism: Aegilops tauschii
Source: MapMan bin assignment (PLAZA 5.0)

Genes assigned to this bin (1):
- AET7Gv20513900

MapMan bin: Protein homeostasis > protein quality control > smallHsp holdase chaperone activities > class-PX protein
Identifier: 19.1.8.10
Parent bin: Protein homeostasis > protein quality control > smallHsp holdase chaperone activities
